Organism: Galdieria sulphuraria. Proteins placed by automatic annotation (unreviewed entries).

Sub-pathway: GMP from XMP (L-Gln route)
Step 1 of 1: GMP synthase (glutamine-hydrolyzing) (EC 6.3.5.2). Genes: Gasu_51560 (M2XBN7)
  XMP + L-glutamine + ATP + H2O = GMP + L-glutamate + AMP + diphosphate + 2 H(+) [RHEA:11680]

Pathway: GMP biosynthesis (purine metabolism) in Galdieria sulphuraria.
